One subsystem of EMBL GEMs Allokutzneria albata DSM 44149, a genome-scale metabolic model of Allokutzneria albata DSM 44149: 7 reactions and 5 genes.
The model file names no subsystems; reactions are grouped by the subsystem or pathway that their identifiers have in BiGG, VMH, KEGG or MetaCyc, so a group may be only a fragment of its pathway.

reaction | equation | compartment | EC | gene rule | PMID
Acyl Carrier Protein Synthase | CoA + H2O → 2 H+ + Pantetheine 4'-phosphate + Adenosine 3',5'-bisphosphate | cytosol | 3.6.1.- | WP_052407051.1 | -
Hydroxymethylpyrimidine kinase (CTP) | 4-Amino-5-hydroxymethyl-2-methylpyrimidine + CTP → 4-Amino-2-methyl-5-phosphomethylpyrimidine + CDP + H+ | cytosol | - | WP_081900736.1 | -
Hydroxymethylpyrimidine kinase (UTP) | 4-Amino-5-hydroxymethyl-2-methylpyrimidine + UTP → 4-Amino-2-methyl-5-phosphomethylpyrimidine + H+ + UDP | cytosol | - | WP_081900736.1 | -
Hydroxymethylpyrimidine kinase (GTP) | 4-Amino-5-hydroxymethyl-2-methylpyrimidine + GTP → 4-Amino-2-methyl-5-phosphomethylpyrimidine + GDP + H+ | cytosol | - | WP_081900736.1 | -
2C-methyl-D-erythritol 2,4 cyclodiphosphate dehydratase | 2-C-methyl-D-erythritol 2,4-cyclodiphosphate + H+ + Ferredoxin (reduced form 4:2) → 1-hydroxy-2-methyl-2-(E)-butenyl 4-diphosphate + H2O + Ferredoxin (oxidized form 4:2) | cytosol | - | WP_030430492.1 | -
Phosphopantothenate-cysteine ligase | D-4'-Phosphopantothenate + CTP + L-Cysteine → N-((R)-4-Phosphopantothenoyl)-L-cysteine + CDP + H+ + Phosphate | cytosol | 6.3.2.5 | WP_052407404.1 | -
Protoporphyrinogen oxidase (anaerobic, FAD) | 3 FAD + Protoporphyrinogen IX → 3 FADH2 + Protoporphyrin | cytosol | - | WP_081900768.1 | -

Genes: WP_052407051.1, WP_081900736.1, WP_030430492.1, WP_052407404.1, WP_081900768.1

Subsystem: Vitamins and Cofactor Biosynthesis